# Naphthalene degradation - Alicyclobacillus acidoterrestris
KEGG pathway aaco00626
Organism: Alicyclobacillus acidoterrestris (Prokaryotes > Bacteria > Bacilli > Alicyclobacillus)
Derived from the reference map by orthology, which does not show that the pathway is active here.
Class: Metabolism > Xenobiotics biodegradation and metabolism

Reactions
* 1-Hydroxymethylnaphthalene => 1-Naphthaldehyde. 1-Hydroxymethylnaphthalene + NAD+ <=> 1-Naphthaldehyde + NADH + H+ (R06917, EC 1.1.1.1). Catalysed by alcohol dehydrogenase: K1I37_00955; S-(hydroxymethyl)glutathione dehydrogenase / alcohol dehydrogenase: K1I37_06880; alcohol dehydrogenase, propanol-preferring: K1I37_18425.
* (2-Naphthyl)methanol => 2-Naphthaldehyde. (2-Naphthyl)methanol + NAD+ <=> 2-Naphthaldehyde + NADH + H+ (R06927, EC 1.1.1.1). Catalysed by alcohol dehydrogenase: K1I37_00955; S-(hydroxymethyl)glutathione dehydrogenase / alcohol dehydrogenase: K1I37_06880; alcohol dehydrogenase, propanol-preferring: K1I37_18425.
